L-lysine biosynthesis via DAP pathway in Photobacterium frigidiphilum

Class: Amino-acid biosynthesis. Proteins placed by automatic annotation (unreviewed entries).

Sub-pathway: (S)-tetrahydrodipicolinate from L-aspartate
Step 1 of 4: aspartate kinase (EC 2.7.2.4). Genes: C9J12_20180 (A0A2T3JAW0), C9J12_16205 (A0A2T3JDP2)
  L-aspartate + ATP = 4-phospho-L-aspartate + ADP [RHEA:23776]
Step 1 of 4: aspartate kinase (EC 2.7.2.4); homoserine dehydrogenase (EC 1.1.1.3). Genes: metL (C9J12_07090, A0A2T3JLF6)
  L-aspartate + ATP = 4-phospho-L-aspartate + ADP [RHEA:23776]
  L-homoserine + NAD(+) = L-aspartate 4-semialdehyde + NADH + H(+) [RHEA:15757]
  L-homoserine + NADP(+) = L-aspartate 4-semialdehyde + NADPH + H(+) [RHEA:15761]
Step 1 of 4: aspartate kinase (EC 2.7.2.4); homoserine dehydrogenase (EC 1.1.1.3). Genes: C9J12_19770 (A0A2T3JB55)
  L-aspartate + ATP = 4-phospho-L-aspartate + ADP [RHEA:23776]
  L-homoserine + NADP(+) = L-aspartate 4-semialdehyde + NADPH + H(+) [RHEA:15761]
  L-homoserine + NAD(+) = L-aspartate 4-semialdehyde + NADH + H(+) [RHEA:15757]
Step 2 of 4: aspartate-semialdehyde dehydrogenase (EC 1.2.1.11). Genes: asd (C9J12_03030, A0A2T3JPF6), asd (C9J12_03420, A0A2T3JPV2)
  L-aspartate 4-semialdehyde + phosphate + NADP(+) = 4-phospho-L-aspartate + NADPH + H(+) [RHEA:24284]
Step 3 of 4: 4-hydroxy-tetrahydrodipicolinate synthase (EC 4.3.3.7). Genes: dapA (C9J12_27550, A0A2T3J6V4)
  L-aspartate 4-semialdehyde + pyruvate = (2S,4S)-4-hydroxy-2,3,4,5-tetrahydrodipicolinate + H2O + H(+) [RHEA:34171]
Step 4 of 4: 4-hydroxy-tetrahydrodipicolinate reductase (EC 1.17.1.8). Genes: dapB (C9J12_17260, A0A2T3JCX9)
  (S)-2,3,4,5-tetrahydrodipicolinate + NAD(+) + H2O = (2S,4S)-4-hydroxy-2,3,4,5-tetrahydrodipicolinate + NADH + H(+) [RHEA:35323]
  (S)-2,3,4,5-tetrahydrodipicolinate + NADP(+) + H2O = (2S,4S)-4-hydroxy-2,3,4,5-tetrahydrodipicolinate + NADPH + H(+) [RHEA:35331]

Sub-pathway: LL-2,6-diaminopimelate from (S)-tetrahydrodipicolinate (succinylase route)
Step 1 of 3: 2,3,4,5-tetrahydropyridine-2,6-dicarboxylate N-succinyltransferase (EC 2.3.1.117). Genes: dapD (C9J12_21815, A0A2T3JA23)
  (S)-2,3,4,5-tetrahydrodipicolinate + succinyl-CoA + H2O = (S)-2-succinylamino-6-oxoheptanedioate + CoA [RHEA:17325]
Step 3 of 3: succinyl-diaminopimelate desuccinylase (EC 3.5.1.18). Genes: dapE (C9J12_02060, A0A2T3JRN7)
  N-succinyl-(2S,6S)-2,6-diaminopimelate + H2O = (2S,6S)-2,6-diaminopimelate + succinate [RHEA:22608]

Sub-pathway: DL-2,6-diaminopimelate from LL-2,6-diaminopimelate
Step 1 of 1: diaminopimelate epimerase (EC 5.1.1.7). Genes: dapF (C9J12_18430, A0A2T3JC46)
  (2S,6S)-2,6-diaminopimelate = meso-2,6-diaminopimelate [RHEA:15393]

Sub-pathway: L-lysine from DL-2,6-diaminopimelate
Step 1 of 1: diaminopimelate decarboxylase (EC 4.1.1.20). Genes: lysA (C9J12_18425, A0A2T3JC77)
  meso-2,6-diaminopimelate + H(+) = L-lysine + CO2 [RHEA:15101]
